EMBL GEMs Actinoplanes rectilineatus NRRL B 16090: Glyoxylate and dicarboxylate metabolism
Organism: Actinoplanes rectilineatus NRRL B 16090
3 reactions and 7 genes.
The model file names no subsystems; reactions are grouped by the subsystem or pathway that their identifiers have in BiGG, VMH, KEGG or MetaCyc, so a group may be only a fragment of its pathway.

reaction | equation | compartment | EC | gene rule | PMID
GLYCTO1: Glycolate oxidase | Glycolate + O2 -> Glyoxylate + Hydrogen peroxide | cytosol | 1.1.3.15 | WP_083449146.1 or (WP_045745592.1 and WP_045745607.1 and WP_083449386.1) | -
GLXO1: Glyoxylate oxidase | Glyoxylate + H2O + NAD+ -> 2 H+ + NADH + Oxalate | cytosol | - | WP_045743292.1 or WP_045746503.1 | -
GLYO1: Glycine oxidase | Glycine + H2O + O2 -> Glyoxylate + Hydrogen peroxide + Ammonium | cytosol | 1.4.3.19, 1.4.3.3 | WP_083449174.1 | -